EMBL GEMs Psychrobacter arcticus 273 4: Sulfur metabolism
Organism: Psychrobacter arcticus 273 4
4 reactions and 1 gene.
The model file names no subsystems; reactions are grouped by the subsystem or pathway that their identifiers have in BiGG, VMH, KEGG or MetaCyc, so a group may be only a fragment of its pathway.

reaction | equation | compartment | EC | gene rule | PMID
FDMOtau: FMNH2 dependent monooxygenase | Reduced FMN + O2 + Taurine -> Aminoacetaldehyde + FMN + H+ + H2O + Sulfite | cytosol | - | - | -
ALDD31: Aminoacetaldehyde oxidation | Aminoacetaldehyde + H2O + NAD+ -> Glycine + 2 H+ + NADH | cytosol | - | WP_011280876.1 | -
TSULR3e: Thiosulfate Reductase | 2 Reduced glutathione + Thiosulfate <-> Oxidized glutathione + Hydrogen sulfide + Sulfite | cytosol | 2.8.1.3 | - | -
MSULR: Metanesulfonate reductase  NADPH2 | 3 H2O + 3 NADP+ + Methanethiol <-> 4 H+ + Methanesulfonate + 3 NADPH | cytosol | 1.8.2.2 | - | -